KCNK1: predicted functional interactions
Reactome functional interaction network. Organism: Homo sapiens.

KCNK1 has a predicted functional interaction (classifier score) with KCNK5 (0.93), SLC4A2 (0.89).